EMBL GEMs Marinobacterium profundum PAMC 27536: Pyruvate metabolism
Organism: Marinobacterium profundum PAMC 27536
11 reactions and 14 genes.
The model file names no subsystems; reactions are grouped by the subsystem or pathway that their identifiers have in BiGG, VMH, KEGG or MetaCyc, so a group may be only a fragment of its pathway.

reaction | equation | compartment | EC | gene rule | PMID
ACKr: Acetate kinase | Acetate + ATP <=> Acetyl phosphate + ADP | cytosol | 2.7.2.15 | WP_067289548.1 | -
PTAr: Phosphotransacetylase | Acetyl-CoA + Phosphate <=> Acetyl phosphate + CoA | cytosol | 2.3.1.8 | WP_067289550.1 | -
ACS: Acetyl-CoA synthetase | Acetate + ATP + CoA => Acetyl-CoA + AMP + Diphosphate | cytosol | 6.2.1.1 | WP_067287926.1 | -
ACALD: Acetaldehyde dehydrogenase (acetylating) | Acetaldehyde + CoA + NAD+ <=> Acetyl-CoA + H+ + NADH | cytosol | 1.2.1.10 | WP_067297370.1 | -
DMALRED: (S)-Malate:(acceptor) oxidoreductase | FAD + L-Malate => FADH2 + Oxaloacetate | cytosol | 1.1.5.4 | WP_067288761.1 | -
OAADC: Oxaloacetate decarboxylase | H+ + Oxaloacetate => CO2 + Pyruvate | cytosol | 4.1.1.3 | WP_067286183.1 or WP_082708901.1 | -
LDH_D: D-lactate dehydrogenase | D-Lactate + NAD+ <=> H+ + NADH + Pyruvate | cytosol | 1.1.1.28 | - | -
PYRDC: Pyruvate decarboxylase | H+ + Pyruvate => Acetaldehyde + CO2 | cytosol | 4.1.1.1 | WP_067291450.1 | -
ALCD2ir: Alcohol dehydrogenase  reverse rxn  acetaldehyde   ethanol | Acetaldehyde + H+ + NADH => Ethanol + NAD+ | cytosol | 1.1.1.71 | WP_067290250.1 or WP_067291603.1 or WP_067291906.1 | -
ALCD2x: Alcohol dehydrogenase (ethanol) | Ethanol + NAD+ <=> Acetaldehyde + H+ + NADH | cytosol | 1.1.1.71 | WP_067290250.1 or WP_067291603.1 or WP_067291906.1 or WP_067292712.1 or WP_067296057.1 or WP_067298352.1 | -
LALDO: D-Lactaldehyde NAD+ oxidoreductase (glutathione-formylating) | Reduced glutathione + D-Lactaldehyde + NAD+ <=> H+ + (R)-S-Lactoylglutathione + NADH | cytosol | - | WP_067298352.1 | -